Glycolate biosynthesis in Bacterioplanes sanyensis

Class: Organic acid metabolism. Proteins placed by automatic annotation (unreviewed entries).

Sub-pathway: glycolate from 2-phosphoglycolate
Step 1 of 1: phosphoglycolate phosphatase (EC 3.1.3.18). Genes: CHH28_16070 (A0A222FNF6)
  2-phosphoglycolate + H2O = glycolate + phosphate [RHEA:14369]
